UDP-alpha-D-xylose biosynthesis in Rhizobium pisi

Class: Nucleotide-sugar biosynthesis. Proteins placed by automatic annotation (unreviewed entries).

Other members. Genes: FHS26_006489 (A0A3R9AQV3), FHS26_003993 (A0A427MWM3)
